Glycolysis in Hufsiella arboris

Class: Carbohydrate degradation. Proteins placed by automatic annotation (unreviewed entries).

Sub-pathway: D-glyceraldehyde 3-phosphate and glycerone phosphate from D-glucose
Step 2 of 4: glucose-6-phosphate isomerase (EC 5.3.1.9). Genes: pgi (GS399_00390, A0A7K1Y4B2)
  alpha-D-glucose 6-phosphate = beta-D-fructose 6-phosphate [RHEA:11816]
Step 3 of 4: 6-phosphofructokinase (EC 2.7.1.11). Genes: pfkA (GS399_02515, A0A7K1Y6Z8), pfkA (GS399_17645, A0A7K1YEG6)
  beta-D-fructose 6-phosphate + ATP = beta-D-fructose 1,6-bisphosphate + ADP + H(+) [RHEA:16109]
Step 4 of 4: fructose-bisphosphate aldolase (EC 4.1.2.13). Genes: fbaA (GS399_16170, A0A7K1YD48)
  beta-D-fructose 1,6-bisphosphate = D-glyceraldehyde 3-phosphate + dihydroxyacetone phosphate [RHEA:14729]

Sub-pathway: D-glyceraldehyde 3-phosphate from glycerone phosphate
Step 1 of 1: triose-phosphate isomerase (EC 5.3.1.1). Genes: tpiA (GS399_04505, A0A7K1Y6M5)
  D-glyceraldehyde 3-phosphate = dihydroxyacetone phosphate [RHEA:18585]

Sub-pathway: pyruvate from D-glyceraldehyde 3-phosphate
Step 2 of 5: phosphoglycerate kinase (EC 2.7.2.3). Genes: pgk (GS399_17470, A0A7K1YDT2)
  (2R)-3-phosphoglycerate + ATP = (2R)-3-phospho-glyceroyl phosphate + ADP [RHEA:14801]
Step 3 of 5: phosphoglycerate mutase (2,3-diphosphoglycerate-dependent) (EC 5.4.2.11); phosphoglycerate mutase (2,3-diphosphoglycerate-independent) (EC 5.4.2.12). Genes: gpmI (GS399_10255, A0A7K1YAF5), gpmA (GS399_13880, A0A7K1YBW9)
  (2R)-2-phosphoglycerate = (2R)-3-phosphoglycerate [RHEA:15901]
Step 4 of 5: phosphopyruvate hydratase (EC 4.2.1.11). Genes: eno (GS399_17330, A0A7K1YF98)
  (2R)-2-phosphoglycerate = phosphoenolpyruvate + H2O [RHEA:10164]
Step 5 of 5: pyruvate kinase (EC 2.7.1.40). Genes: pyk (GS399_03705, A0A7K1Y665)
  pyruvate + ATP = phosphoenolpyruvate + ADP + H(+) [RHEA:18157]
